Glycogen biosynthesis in Ustilago bromivora

Class: Glycan biosynthesis. Proteins placed by automatic annotation (unreviewed entries).

Member: glycogen(starch) synthase (EC 2.4.1.11). Genes: UBRO2_04542 (A0A1K0FZ52)
  [(1->4)-alpha-D-glucosyl](n) + UDP-alpha-D-glucose = [(1->4)-alpha-D-glucosyl](n+1) + UDP + H(+) [RHEA:18549]
Other members. Genes: UBRO2_02540 (A0A1K0HHV1)
